Acetyl-CoA biosynthesis in Ancylomarina longa

Class: Metabolic intermediate biosynthesis. Proteins placed by automatic annotation (unreviewed entries).

Sub-pathway: acetyl-CoA from acetate
Step 1 of 2: acetate kinase (EC 2.7.2.1). Genes: ackA (DLK05_01135, A0A434AZE2)
  acetate + ATP = acetyl phosphate + ADP [RHEA:11352]
